Adenosylcobalamin biosynthesis in Undibacter mobilis

Class: Cofactor biosynthesis. Proteins placed by automatic annotation (unreviewed entries).

Sub-pathway: adenosylcobalamin from cob(II)yrinate a,c-diamide
Step 2 of 7: corrinoid adenosyltransferase (EC 2.5.1.17). Genes: DXH78_02395 (A0A371B7E5)
  2 cob(II)alamin + reduced [electron-transfer flavoprotein] + 2 ATP = 2 adenosylcob(III)alamin + 2 triphosphate + oxidized [electron-transfer flavoprotein] + 3 H(+) [RHEA:28671]
  2 cob(II)yrinate a,c diamide + reduced [electron-transfer flavoprotein] + 2 ATP = 2 adenosylcob(III)yrinate a,c-diamide + 2 triphosphate + oxidized [electron-transfer flavoprotein] + 3 H(+) [RHEA:11528]
